# Multi-process regulation > UPR (Unfolded Protein Response) signalling > S1P/S2P-bZIP17/28 pathway > transcription factor protease (S2P)

Organism: Setaria viridis
Source: MapMan bin assignment (PLAZA 5.0)

Genes assigned to this bin (1):
- LOC117857948 (membrane-bound transcription factor site-2 protease homolog)

Identifier: 27.11.2.2
Parent bin: Multi-process regulation > UPR (Unfolded Protein Response) signalling > S1P/S2P-bZIP17/28 pathway
